# Histidine metabolism - Streptomyces chengbuensis
KEGG pathway sche00340
Organism: Streptomyces chengbuensis (Prokaryotes > Bacteria > Actinomycetota > Streptomyces)
Projected from a reference pathway through KEGG orthologs, so not all of it need apply to this organism.
Class: Metabolism > Amino acid metabolism

Histidine biosynthesis, PRPP => histidine (module M00026, complete in this genome):
Step 1: 5-Phospho-alpha-D-ribose 1-diphosphate <=> 1-(5-Phospho-D-ribosyl)-ATP. 1-(5-Phospho-D-ribosyl)-ATP + Diphosphate <=> ATP + 5-Phospho-alpha-D-ribose 1-diphosphate (R01071, EC 2.4.2.17). Catalysed by ATP phosphoribosyltransferase: hisG (QRN89_05260).
Step 2: 1-(5-Phospho-D-ribosyl)-ATP => Phosphoribosyl-AMP. 1-(5-Phospho-D-ribosyl)-ATP + H2O <=> Phosphoribosyl-AMP + Diphosphate (R04035, EC 3.6.1.31). Catalysed by phosphoribosyl-ATP pyrophosphohydrolase: QRN89_05265.
Step 3: Phosphoribosyl-AMP => 5-(5-Phospho-D-ribosylaminoformimino)-1-(5-phosphoribosyl)-imidazole-4-carboxamide. Phosphoribosyl-AMP + H2O <=> 5-(5-Phospho-D-ribosylaminoformimino)-1-(5-phosphoribosyl)-imidazole-4-carboxamide (R04037, EC 3.5.4.19). Catalysed by phosphoribosyl-AMP cyclohydrolase: hisI (QRN89_08440).
Step 4: 5-(5-Phospho-D-ribosylaminoformimino)-1-(5-phosphoribosyl)-imidazole-4-carboxamide <=> N-(5'-Phospho-D-1'-ribulosylformimino)-5-amino-1-(5''-phospho-D-ribosyl)-4-imidazolecarboxamide (R04640, EC 5.3.1.16). Catalysed by phosphoribosyl isomerase A: priA (QRN89_08465).
Step 5: N-(5'-Phospho-D-1'-ribulosylformimino)-5-amino-1-(5''-phospho-D-ribosyl)-4-imidazolecarboxamide => D-erythro-1-(Imidazol-4-yl)glycerol 3-phosphate. N-(5'-Phospho-D-1'-ribulosylformimino)-5-amino-1-(5''-phospho-D-ribosyl)-4-imidazolecarboxamide + L-Glutamine <=> D-erythro-1-(Imidazol-4-yl)glycerol 3-phosphate + 1-(5'-Phosphoribosyl)-5-amino-4-imidazolecarboxamide + L-Glutamate (R04558, EC 4.3.2.10). Catalysed by imidazole glycerol-phosphate synthase subunit HisF: hisF (QRN89_08455); imidazole glycerol-phosphate synthase subunit HisH: hisH (QRN89_08470).
Step 6: D-erythro-1-(Imidazol-4-yl)glycerol 3-phosphate => 3-(Imidazol-4-yl)-2-oxopropyl phosphate. D-erythro-1-(Imidazol-4-yl)glycerol 3-phosphate <=> 3-(Imidazol-4-yl)-2-oxopropyl phosphate + H2O (R03457, EC 4.2.1.19). Catalysed by imidazoleglycerol-phosphate dehydratase: hisB (QRN89_08480).
Step 7: 3-(Imidazol-4-yl)-2-oxopropyl phosphate <=> L-Histidinol phosphate. L-Histidinol phosphate + 2-Oxoglutarate <=> 3-(Imidazol-4-yl)-2-oxopropyl phosphate + L-Glutamate (R03243, EC 2.6.1.9). Catalysed by histidinol-phosphate aminotransferase: cobC (QRN89_07580), QRN89_08485, hisC (QRN89_17410).
Step 8: L-Histidinol phosphate => L-Histidinol. L-Histidinol phosphate + H2O <=> L-Histidinol + Orthophosphate (R03013, EC 3.1.3.15). Catalysed by histidinol-phosphatase: hisN (QRN89_22970).
Step 9: L-Histidinol => L-Histidinal. L-Histidinol + NAD+ <=> L-Histidinal + NADH + H+ (R03012, EC 1.1.1.23). Catalysed by histidinol dehydrogenase: hisD (QRN89_08490).
Step 10: L-Histidinal => L-Histidine. L-Histidinal + H2O + NAD+ <=> L-Histidine + NADH + H+ (R01163, EC 1.1.1.23). Catalysed by histidinol dehydrogenase: hisD.

Ergothioneine biosynthesis, bacteria, histidine => ergothioneine (module M01062, partly present):
Step 1: L-Glutamate + L-Cysteine => gamma-L-Glutamyl-L-cysteine. ATP + L-Glutamate + L-Cysteine <=> ADP + Orthophosphate + gamma-L-Glutamyl-L-cysteine (R00894, EC 6.3.2.2). Catalysed by glutamate---cysteine ligase: egtA (QRN89_31890).
Step 2: New starting compound: L-Histidine => Hercynine. L-Histidine + 3 S-Adenosyl-L-methionine + H+ <=> Hercynine + 3 S-Adenosyl-L-homocysteine (R01169, EC 2.1.1.44). Catalysed by L-histidine Nalpha-methyltransferase: egtD (QRN89_31875).
Step 3: gamma-L-Glutamyl-L-cysteine + Hercynine => gamma-L-Glutamyl-S-(hercyn-2-yl)-L-cysteine S-oxide. Hercynine + gamma-L-Glutamyl-L-cysteine + Oxygen <=> gamma-L-Glutamyl-S-(hercyn-2-yl)-L-cysteine S-oxide + H2O (R11013, EC 1.14.99.50). Catalysed by gamma-glutamyl hercynylcysteine S-oxide synthase: egtB (QRN89_31885).
Step 4: gamma-L-Glutamyl-S-(hercyn-2-yl)-L-cysteine S-oxide => S-(Hercyn-2-yl)-L-cysteine S-oxide. gamma-L-Glutamyl-S-(hercyn-2-yl)-L-cysteine S-oxide + H2O <=> S-(Hercyn-2-yl)-L-cysteine S-oxide + L-Glutamate (R11021, EC 3.5.1.118). Catalysed by gamma-glutamyl hercynylcysteine S-oxide hydrolase: egtC (QRN89_31880).
Step 5: S-(Hercyn-2-yl)-L-cysteine S-oxide => Ergothioneine. Reaction R11023. No gene is listed for this step.

Histidine degradation, histidine => N-formiminoglutamate => glutamate (module M00045, partly present):
Step 1: L-Histidine => Urocanate. L-Histidine <=> Urocanate + Ammonia (R01168, EC 4.3.1.3). Catalysed by histidine ammonia-lyase: hutH (QRN89_21815).
Step 2: Urocanate => 4-Imidazolone-5-propanoate. 4-Imidazolone-5-propanoate <=> Urocanate + H2O (R02914, EC 4.2.1.49). Catalysed by urocanate hydratase: QRN89_13920.
Step 3: 4-Imidazolone-5-propanoate => N-Formimino-L-glutamate. 4-Imidazolone-5-propanoate + H2O <=> N-Formimino-L-glutamate (R02288, EC 3.5.2.7). Catalysed by imidazolonepropionase: hutI (QRN89_13895).
Step 4: N-Formimino-L-glutamate => N-Formyl-L-glutamate. Reaction R02286. No gene is listed for this step.
Step 5: N-Formyl-L-glutamate => L-Glutamate. Reaction R00525. No gene is listed for this step.

Further reactions:
Imidazole-4-acetaldehyde => Imidazole-4-acetate. Imidazole-4-acetaldehyde + NAD+ + H2O <=> Imidazole-4-acetate + NADH + H+ (R04065, EC 1.2.1.3). Catalysed by aldehyde dehydrogenase (NAD+): QRN89_03795, QRN89_06690, QRN89_10310, QRN89_19445, QRN89_21715.
N-Methylhistamine => Methylimidazole acetaldehyde. N-Methylhistamine + H2O + Oxygen <=> Methylimidazole acetaldehyde + Ammonia + Hydrogen peroxide (R04674, EC 1.4.3.4). Catalysed by monoamine oxidase: QRN89_11005.

Modules complete in this genome:
Histidine biosynthesis, PRPP => histidine (M00026)
